Organism: Methanonatronarchaeum sp. AMET-Sl, genome GCF_029854155.1 (Euryarchaeota); 4 of 15 orthologous groups of one pathway present.

- AccC, Biotin carboxylase (COG0439; EC 6.3.4.14): QEN48_RS07095 (WP_280108205.1, 371 aa)
  N(6)-biotinyl-L-lysyl-[protein] + hydrogencarbonate + ATP = N(6)-carboxybiotinyl-L-lysyl-[protein] + ADP + phosphate + H(+)
- PaaJ, Acetyl-CoA acetyltransferase (COG0183; EC 2.3.1.9): QEN48_RS02945 (WP_280108915.1, 391 aa), QEN48_RS04775 (WP_280107759.1, 388 aa)
  2 acetyl-CoA = acetoacetyl-CoA + CoA
- FadB, 3-hydroxyacyl-CoA dehydrogenase (COG1250; EC 1.1.1.35): QEN48_RS02955 (WP_280108917.1, 651 aa)
  a (3S)-3-hydroxyacyl-CoA + NAD(+) = a 3-oxoacyl-CoA + NADH + H(+)
- CaiD, Enoyl-CoA hydratase/carnithine racemase (COG1024; EC 4.2.1.17;EC 4.2.1.149): QEN48_RS02955 (WP_280108917.1, 651 aa)
  (1) a 4-saturated-(3S)-3-hydroxyacyl-CoA = a (3E)-enoyl-CoA + H2O. (2) a (3S)-3-hydroxyacyl-CoA = a (2E)-enoyl-CoA + H2O; (R)-carnitinyl-CoA = crotonobetainyl-CoA + H2O
Not found in this genome: AccA (COG0825), AccB (COG0511), AccD (COG0777), FabD (COG0331), FabH (COG0332), FabG (COG1028), FabA (COG0764), FabI (COG0623), FabB (COG0304), CaiA (COG1960), AcpP (COG0236)

Pathway or system: Fatty acids biosynthesis.
